Organism: Rahnella woolbedingensis. Proteins placed by automatic annotation (unreviewed entries).

Sub-pathway: agmatine from L-arginine
Step 1 of 1: arginine decarboxylase (EC 4.1.1.19). Genes: speA (D6C13_17860, A0A419N5K4)
  L-arginine + H(+) = agmatine + CO2 [RHEA:17641]

Pathway: agmatine biosynthesis (amine and polyamine biosynthesis) in Rahnella woolbedingensis.
